Organism: Amborella trichopoda
Source: MapMan bin assignment (PLAZA 5.0)

Sensor protein (1):
ATR0693G256

Sensor protein (1):
ATR0693G161

Transcriptional coactivator (1):
ATR1098G083

MapMan bin: External stimuli response > temperature > sensing and signalling
Identifier: 26.4.1
Parent bin: External stimuli response > temperature
Child terms with annotated genes: External stimuli response > temperature > sensing and signalling > temperature sensor protein (CNGC2) (1); External stimuli response > temperature > sensing and signalling > temperature sensor protein (PHY-B) (1); External stimuli response > temperature > sensing and signalling > transcriptional coactivator (HEMERA) (1)
